# Toll and Imd signaling pathway - Cyprinodon variegatus (sheepshead minnow)
KEGG pathway cvg04624
Organism: Cyprinodon variegatus (sheepshead minnow) (Eukaryotes > Animals > Fishes > other Teleostei)
The steps and any description are KEGG's general ones. This genome's genes are matched to them by orthology.
Class: Organismal Systems > Immune system

Insects, such as Drosophila, have evolved complex mechanisms to combat microbial infection. TOLL and IMD pathways are responsible for the immune response that functions through the production of antimicrobial peptides (AMPs). The TOLL pathway mainly detects fungi, Gram-positive bacteria and virulence factors (proteases et al.). Activation of the TOLL pathway results in degradation of Cactus and localization of Dorsal and Dif to the nucleus. On the other hand, the IMD pathway responses to Gram-negative bacteria and leads to the activation of Relish. Dorsal, Dif and Relish induce the transcriptional up-regulation of AMPs in the nucleus.

[Interactions and regulation (reference wiring, genes placed by orthology)]
- irak4 binds myd88 and irak1.
- irak1 activates nfkbiab/107095483 [NFKBIA] by phosphorylation.
- nfkbiab/107095483 [NFKBIA] binds rel.
- fbxw11a activates nfkbiab/107095483 [NFKBIA] by ubiquitination.
- duox activates Hydrogen peroxide.
- mapk12a group (mapk12a, mapk13, mapk14b, 107087504 [P38], zgc:171775, 107101278 [P38], 107101279 [P38]) activates atf2 by phosphorylation.
- ube2d4 group (ube2d4, ube2d2, 107083810 [UBE2D], 107084667 [UBE2D], 107096805 [UBE2D]) binds birc2.
- birc2 binds ube2na/107094607 [UBE2N].
- birc2 binds casp10/casp8/107086818 [CASP8] (ubiquitination).
- casp10/casp8/107086818 [CASP8] binds fadd.
- 107089795 [MAP3K7]/107097523 [MAP3K7] activates map2k7 by phosphorylation.
- 107089795 [MAP3K7]/107097523 [MAP3K7] binds tab2.
- map2k7 activates mapk10 group (mapk10, mapk8a, mapk8b, mapk9) by phosphorylation.
- ikbkb activates nfkb1 by phosphorylation.
- faf1 inhibits nfkb1.

[Genes]
- fadd (107101768): FAS-associated death domain protein [K02373]
- nfkb1 (107083804): nuclear factor NF-kappa-B p105 subunit isoform X1 [K02580]
- fbxw11a (107088238): F-box/WD repeat-containing protein 11 isoform X1 [K03362]
- casp10 (107082055): caspase-8-like [K04398; EC 3.4.22.61]
- 107086818: caspase-8-like [K04398; EC 3.4.22.61]
- casp8 (107086824): caspase-8-like [K04398; EC 3.4.22.61]
- tab2 (107093279): TAK1-binding protein 2 [K04404]
- 107089795: mitogen-activated protein kinase kinase kinase 7-like [K04427; EC 2.7.11.25]
- 107097523: mitogen-activated protein kinase kinase kinase 7-like [K04427; EC 2.7.11.25]
- map3k4 (107103016): mitogen-activated protein kinase kinase kinase 4 isoform X1 [K04428; EC 2.7.11.25]
- map2k7 (107101318): dual specificity mitogen-activated protein kinase kinase 7 [K04431; EC 2.7.12.2]
- mapk10 (107085828): mitogen-activated protein kinase 10 isoform X1 [K04440; EC 2.7.11.24]
- mapk8a (107086602): mitogen-activated protein kinase 8 isoform X1 [K04440; EC 2.7.11.24]
- mapk8b (107101533): mitogen-activated protein kinase 8 isoform X1 [K04440; EC 2.7.11.24]
- mapk9 (107102050): mitogen-activated protein kinase 9-like isoform X1 [K04440; EC 2.7.11.24]
- mapk12a (107082492): mitogen-activated protein kinase 12-like [K04441; EC 2.7.11.24]
- mapk13 (107086723): mitogen-activated protein kinase 13-like [K04441; EC 2.7.11.24]
- 107087504: mitogen-activated protein kinase 14A-like [K04441; EC 2.7.11.24]
- zgc:171775 (107088576): mitogen-activated protein kinase 14A-like [K04441; EC 2.7.11.24]
- 107101278: mitogen-activated protein kinase 12-like [K04441; EC 2.7.11.24]
- 107101279: mitogen-activated protein kinase 11-like [K04441; EC 2.7.11.24]
- mapk14b (107101432): mitogen-activated protein kinase 14A isoform X1 [K04441; EC 2.7.11.24]
- jun (107083648): transcription factor AP-1 [K04448]
- jun (107095895): transcription factor AP-1-like [K04448]
- atf2 (107085739): cyclic AMP-dependent transcription factor ATF-2 isoform X1 [K04450]
- myd88 (107100961): myeloid differentiation primary response protein MyD88 [K04729]
- irak1 (107099142): interleukin-1 receptor-associated kinase 1 isoform X1 [K04730; EC 2.7.11.1]
- irak4 (107089506): interleukin-1 receptor-associated kinase 4 [K04733; EC 2.7.11.1]
- nfkbiab (107094345): NF-kappa-B inhibitor alpha [K04734]
- 107095483: NF-kappa-B inhibitor alpha-like [K04734]
- ube2d4 (107082307): ubiquitin-conjugating enzyme E2 D4 [K06689; EC 2.3.2.23]
- ube2d2 (107082391): ubiquitin-conjugating enzyme E2 D2 [K06689; EC 2.3.2.23]
- 107083810: ubiquitin-conjugating enzyme E2 2-like [K06689; EC 2.3.2.23]
- 107084667: ubiquitin-conjugating enzyme E2 D4-like [K06689; EC 2.3.2.23]
- 107096805: ubiquitin-conjugating enzyme E2 D2-like isoform X1 [K06689; EC 2.3.2.23]
- ikbkb (107089660): inhibitor of nuclear factor kappa-B kinase subunit beta [K07209; EC 2.7.11.10]
- rel (107081734): proto-oncogene c-Rel [K09254]
- ank2a (107085715): ankyrin-2 [K09255]
- ank2b (107103578): ankyrin-2 [K09255]
- 107094607: ubiquitin-conjugating enzyme E2 N-like [K10580; EC 2.3.2.23]
- ube2na (107103559): ubiquitin-conjugating enzyme E2 N [K10580; EC 2.3.2.23]
- duox (107087399): dual oxidase 1-like [K13411; EC 1.6.3.1, 1.11.1.-]
- birc2 (107098510): baculoviral IAP repeat-containing protein 2 isoform X1 [K16060]
- faf1 (107100580): FAS-associated factor 1 [K20703]
